A KEGG organism pathway
Organism: Mesoplasma lactucae (Prokaryotes > Bacteria > Mycoplasmatota > Mesoplasma)
Derived from the reference map by orthology, which does not show that the pathway is active here.

Genes:
  CP520_01015: tRNA 2-thiouridine(34) synthase MnmA [K00566; EC 2.8.1.13]
  CP520_02220: tRNA 4-thiouridine(8) synthase ThiI [K03151; EC 2.8.1.4]

The pathway described above: Sulfur relay system - Mesoplasma lactucae
KEGG pathway mlac04122
Class: Genetic Information Processing > Folding, sorting and degradation

Ubiquitin and ubiquitin-like proteins (Ubls) are signalling messengers that control many cellular functions, such as cell proliferation, apoptosis, and DNA repair. It is suggested that Ub-protein modification evolved from prokaryotic sulfurtransfer systems. Molybdenum cofactor (Moco) and thiamin are sulfur-containing cofactors whose biosynthesis includes a key sulfur transfer step that uses unique sulfur carrier proteins, MoaD and ThiS. Ubiquitin, MoaD, and ThiS are all structurally related proteins whose C-termini are activated through adenylation by homologous E1-like enzymes. s2T biosynthesis may share similar chemistry with Moco and thiamin synthesis. In Saccharomyces cerevisiae, Urm1 and Uba4 function as part of a ubl protein conjugation system, though they have sequence homology to bacterial sulfur-transfer enzymes and the ability to function in sulfur transfer.
